Organism: Parastagonospora nodorum SN15. Proteins placed by automatic annotation (unreviewed entries).

Member: succinate-semialdehyde dehydrogenase (NAD(+)) (EC 1.2.1.24); succinate-semialdehyde dehydrogenase [NAD(P)(+)] (EC 1.2.1.16); succinate-semialdehyde dehydrogenase (NADP(+)) (EC 1.2.1.79). Genes: Sdh1 (JI435_008990, A0A7U2HTM8)
  succinate semialdehyde + NAD(+) + H2O = succinate + NADH + 2 H(+) [RHEA:13217]
  succinate semialdehyde + NADP(+) + H2O = succinate + NADPH + 2 H(+) [RHEA:13213]

Pathway: 4-aminobutanoate degradation (amino-acid degradation) in Parastagonospora nodorum SN15.
